# Valine, leucine and isoleucine biosynthesis - Floricoccus penangensis
KEGG pathway fpen00290
Organism: Floricoccus penangensis (Prokaryotes > Bacteria > Bacilli > Floricoccus)
The steps and any description are KEGG's general ones. This genome's genes are matched to them by orthology.
Only part of this genome's gene assignments is listed here.
Class: Metabolism > Amino acid metabolism

## Valine/isoleucine biosynthesis, pyruvate => valine / 2-oxobutanoate => isoleucine (module M00019, complete in this genome)
Step 1: Pyruvate => (S)-2-Acetolactate. (S)-2-Acetolactate + CO2 <=> 2 Pyruvate (R00226, EC 2.2.1.6). Catalysed by acetolactate synthase I/II/III large subunit: alsS (KIW23_05935), ilvB (KIW23_10190).
Step 2: (S)-2-Acetolactate <=> 3-Hydroxy-3-methyl-2-oxobutanoic acid (R05071, EC 1.1.1.86). Catalysed by ketol-acid reductoisomerase: ilvC (KIW23_10160).
Step 3: 3-Hydroxy-3-methyl-2-oxobutanoic acid <=> (R)-2,3-Dihydroxy-3-methylbutanoate. (R)-2,3-Dihydroxy-3-methylbutanoate + NADP+ <=> 3-Hydroxy-3-methyl-2-oxobutanoic acid + NADPH + H+ (R04440, EC 1.1.1.86). Catalysed by ketol-acid reductoisomerase: ilvC.
- Alternative to steps 2-3: (S)-2-Acetolactate => (R)-2,3-Dihydroxy-3-methylbutanoate. (R)-2,3-Dihydroxy-3-methylbutanoate + NADP+ <=> (S)-2-Acetolactate + NADPH + H+ (R04439, EC 1.1.1.86). Catalysed by ketol-acid reductoisomerase: ilvC.
Step 4: (R)-2,3-Dihydroxy-3-methylbutanoate => 3-Methyl-2-oxobutanoic acid. (R)-2,3-Dihydroxy-3-methylbutanoate <=> 3-Methyl-2-oxobutanoic acid + H2O (R04441, EC 4.2.1.9). Catalysed by dihydroxy-acid dehydratase: ilvD (KIW23_10195).
Step 5: 3-Methyl-2-oxobutanoic acid => L-Valine. Reaction R01214.
Step 6: New starting compound: 2-Oxobutanoate => (S)-2-Aceto-2-hydroxybutanoate. Pyruvate + 2-Oxobutanoate <=> (S)-2-Aceto-2-hydroxybutanoate + CO2 (R08648, EC 2.2.1.6). Catalysed by acetolactate synthase I/II/III large subunit: alsS, ilvB.
Step 7: (S)-2-Aceto-2-hydroxybutanoate <=> (R)-3-Hydroxy-3-methyl-2-oxopentanoate (R05069, EC 1.1.1.86). Catalysed by ketol-acid reductoisomerase: ilvC.
Step 8: (R)-3-Hydroxy-3-methyl-2-oxopentanoate <=> (R)-2,3-Dihydroxy-3-methylpentanoate. (R)-2,3-Dihydroxy-3-methylpentanoate + NADP+ <=> (R)-3-Hydroxy-3-methyl-2-oxopentanoate + NADPH + H+ (R05068, EC 1.1.1.86). Catalysed by ketol-acid reductoisomerase: ilvC.
Step 9: (R)-2,3-Dihydroxy-3-methylpentanoate => (S)-3-Methyl-2-oxopentanoic acid. (R)-2,3-Dihydroxy-3-methylpentanoate <=> (S)-3-Methyl-2-oxopentanoic acid + H2O (R05070, EC 4.2.1.9). Catalysed by dihydroxy-acid dehydratase: ilvD.
Step 10: (S)-3-Methyl-2-oxopentanoic acid => L-Isoleucine. Reaction R02199.

## Leucine biosynthesis, 2-oxoisovalerate => 2-oxoisocaproate (module M00432, complete in this genome)
Step 1: 3-Methyl-2-oxobutanoic acid + Acetyl-CoA => alpha-Isopropylmalate. alpha-Isopropylmalate + CoA <=> Acetyl-CoA + 3-Methyl-2-oxobutanoic acid + H2O (R01213, EC 2.3.3.13). Catalysed by 2-isopropylmalate synthase: KIW23_02415.
Step 2: alpha-Isopropylmalate <=> (2R,3S)-3-Isopropylmalate. alpha-Isopropylmalate <=> 2-Isopropylmaleate + H2O (R03968, EC 4.2.1.33). Catalysed by 3-isopropylmalate/(R)-2-methylmalate dehydratase large subunit: leuC (KIW23_02425); 3-isopropylmalate/(R)-2-methylmalate dehydratase small subunit: leuD (KIW23_02430). Then: (2R,3S)-3-Isopropylmalate <=> 2-Isopropylmaleate + H2O (R04001, EC 4.2.1.33). Catalysed by 3-isopropylmalate/(R)-2-methylmalate dehydratase large subunit: leuC; 3-isopropylmalate/(R)-2-methylmalate dehydratase small subunit: leuD.
Step 3: (2R,3S)-3-Isopropylmalate => 4-Methyl-2-oxopentanoate. (2R,3S)-3-Isopropylmalate + NAD+ <=> (2S)-2-Isopropyl-3-oxosuccinate + NADH + H+ (R04426, EC 1.1.1.85). Catalysed by 3-isopropylmalate dehydrogenase: leuB (KIW23_02420). Then: 4-Methyl-2-oxopentanoate + CO2 <=> (2S)-2-Isopropyl-3-oxosuccinate (R01652). Non-enzymatic.

## Isoleucine biosynthesis, pyruvate => 2-oxobutanoate (module M00535, partly present)
Step 1: Pyruvate => (R)-2-Methylmalate. Reaction R07399.
Step 2: (R)-2-Methylmalate => 2-Methylmaleate. (R)-2-Methylmalate <=> 2-Methylmaleate + H2O (R03896, EC 4.2.1.35). Catalysed by 3-isopropylmalate/(R)-2-methylmalate dehydratase large subunit: leuC; 3-isopropylmalate/(R)-2-methylmalate dehydratase small subunit: leuD.
Step 3: 2-Methylmaleate => D-erythro-3-Methylmalate. 2-Methylmaleate + H2O <=> D-erythro-3-Methylmalate (R03898, EC 4.2.1.35). Catalysed by 3-isopropylmalate/(R)-2-methylmalate dehydratase large subunit: leuC; 3-isopropylmalate/(R)-2-methylmalate dehydratase small subunit: leuD.
Step 4: D-erythro-3-Methylmalate => 2-Oxobutanoate. 2-Oxobutanoate + CO2 + NADH + H+ <=> D-erythro-3-Methylmalate + NAD+ (R00994, EC 1.1.1.85). Catalysed by 3-isopropylmalate dehydrogenase: leuB.

## Further reactions
- L-Threonine => 2-Oxobutanoate. L-Threonine <=> 2-Oxobutanoate + Ammonia (R00996, EC 4.3.1.19). Catalysed by threonine dehydratase: ilvA (KIW23_10155).
- 3-Methyl-2-oxobutanoic acid <=> L-Valine. L-Valine + Pyruvate <=> 3-Methyl-2-oxobutanoic acid + L-Alanine (R01215, EC 2.6.1.66). Catalysed by alanine-synthesizing transaminase: KIW23_03035.

## Modules complete in this genome
- Valine/isoleucine biosynthesis, pyruvate => valine / 2-oxobutanoate => isoleucine (M00019)
- Isoleucine biosynthesis, threonine => 2-oxobutanoate => isoleucine (M00570)
- Leucine biosynthesis, 2-oxoisovalerate => 2-oxoisocaproate (M00432)
